Isoflavonoid biosynthesis - Abrus precatorius (Indian licorice)
KEGG pathway aprc00943
Organism: Abrus precatorius (Indian licorice) (Eukaryotes > Plants > Eudicots > Pea family)
Derived from the reference map by orthology, which does not show that the pathway is active here.
Class: Metabolism > Biosynthesis of other secondary metabolites

[Pterocarpan biosynthesis, daidzein => medicarpin (module M00942, complete in this genome)]
Step 1: Daidzein => Formononetin. Daidzein + S-Adenosyl-L-methionine <=> Formononetin + S-Adenosyl-L-homocysteine (R06564, EC 2.1.1.46, 2.1.1.212). Catalysed by 2,7,4'-trihydroxyisoflavanone 4'-O-methyltransferase / isoflavone 4'-O-methyltransferase: 113858334.
Step 2: Formononetin => 2'-Hydroxyformononetin. Formononetin + [Reduced NADPH---hemoprotein reductase] + Oxygen <=> 2'-Hydroxyformononetin + [Oxidized NADPH---hemoprotein reductase] + H2O (R06560, EC 1.14.14.89, 1.14.14.90). Catalysed by isoflavone/4'-methoxyisoflavone 2'-hydroxylase: 113849543, 113857907, 113858397, 113867105, 113869706.
Step 3: 2'-Hydroxyformononetin => (-)-Vestitone. 2'-Hydroxyformononetin + NADPH + H+ <=> (-)-Vestitone + NADP+ (R06562, EC 1.3.1.45). Catalysed by 2'-hydroxyisoflavone reductase: 113868882, 113869189.
Step 4: (-)-Vestitone => 7,2'-Dihydroxy-4'-methoxy-isoflavanol. (-)-Vestitone + NADPH + H+ <=> 7,2'-Dihydroxy-4'-methoxy-isoflavanol + NADP+ (R07737, EC 1.1.1.348). Catalysed by vestitone reductase: 113866729.
Step 5: 7,2'-Dihydroxy-4'-methoxy-isoflavanol => Medicarpin. 7,2'-Dihydroxy-4'-methoxy-isoflavanol <=> Medicarpin + H2O (R07738, EC 4.2.1.139). Catalysed by pterocarpan synthase: 113863229.

[Isoflavone biosynthesis, liquiritigenin/naringenin => daidzein/genistein (module M00941, complete in this genome)]
Step 1: Liquiritigenin => 2,7,4'-Trihydroxyisoflavanone. Liquiritigenin + Oxygen + [Reduced NADPH---hemoprotein reductase] <=> 2,7,4'-Trihydroxyisoflavanone + H2O + [Oxidized NADPH---hemoprotein reductase] (R07777, EC 1.14.14.87). Catalysed by 2-hydroxyisoflavanone synthase: 113857513, 113859872.
Step 2: 2,7,4'-Trihydroxyisoflavanone => Daidzein. 2,7,4'-Trihydroxyisoflavanone <=> Daidzein + H2O (R07317, EC 4.2.1.105). Catalysed by 2-hydroxyisoflavanone dehydratase: 113870130, 113871120.
Step 3: New starting compound: Naringenin => 2-Hydroxy-2,3-dihydrogenistein. Naringenin + Oxygen + [Reduced NADPH---hemoprotein reductase] <=> 2-Hydroxy-2,3-dihydrogenistein + H2O + [Oxidized NADPH---hemoprotein reductase] (R07778, EC 1.14.14.87). Catalysed by 2-hydroxyisoflavanone synthase: 113857513, 113859872.
Step 4: 2-Hydroxy-2,3-dihydrogenistein => Genistein. 2-Hydroxy-2,3-dihydrogenistein <=> Genistein + H2O (R06793, EC 4.2.1.105). Catalysed by 2-hydroxyisoflavanone dehydratase: 113870130, 113871120.

[Further reactions]
  Daidzein => 2'-Hydroxydaidzein. Daidzein + [Reduced NADPH---hemoprotein reductase] + Oxygen <=> 2'-Hydroxydaidzein + [Oxidized NADPH---hemoprotein reductase] + H2O (R06606, EC 1.14.14.90). Catalysed by isoflavone/4'-methoxyisoflavone 2'-hydroxylase: 113849543, 113857907, 113858397, 113867105, 113869706.
  Daidzein => Daidzin. Daidzein + UDP-glucose <=> Daidzin + UDP (R07720, EC 2.4.1.170). Catalysed by isoflavone 7-O-glucosyltransferase: 113867100.
  Daidzin => Malonyldaidzin. Daidzin + Malonyl-CoA <=> Malonyldaidzin + CoA (R07721, EC 2.3.1.115). Catalysed by isoflavone 7-O-glucoside-6''-O-malonyltransferase: 113867610.
  Daidzein => Isoformononetin. Daidzein + S-Adenosyl-L-methionine <=> Isoformononetin + S-Adenosyl-L-homocysteine (R07724, EC 2.1.1.150). Catalysed by isoflavone-7-O-methyltransferase: 113863219, 113872610, 113872612.
  Formononetin => Calycosin. Formononetin + [Reduced NADPH---hemoprotein reductase] + Oxygen <=> Calycosin + [Oxidized NADPH---hemoprotein reductase] + H2O (R03006, EC 1.14.14.88). Catalysed by isoflavone 3'-hydroxylase: 113845824, 113858428.
  Pseudobaptigenin => 2',7-Dihydroxy-4',5'-methylenedioxyisoflavone. Pseudobaptigenin + [Reduced NADPH---hemoprotein reductase] + Oxygen <=> 2',7-Dihydroxy-4',5'-methylenedioxyisoflavone + [Oxidized NADPH---hemoprotein reductase] + H2O (R07746, EC 1.14.14.90). Catalysed by isoflavone/4'-methoxyisoflavone 2'-hydroxylase: 113849543, 113857907, 113858397, 113867105, 113869706.
  2',7-Dihydroxy-4',5'-methylenedioxyisoflavone => (+)-Sophorol. 2',7-Dihydroxy-4',5'-methylenedioxyisoflavone + NADPH + H+ <=> (+)-Sophorol + NADP+ (R07747, EC 1.3.1.45). Catalysed by 2'-hydroxyisoflavone reductase: 113868882, 113869189.
  2',7-Dihydroxy-4',5'-methylenedioxyisoflavone => (-)-Sophorol. 2',7-Dihydroxy-4',5'-methylenedioxyisoflavone + NADPH + H+ <=> (-)-Sophorol + NADP+ (R07751, EC 1.3.1.45). Catalysed by 2'-hydroxyisoflavone reductase: 113868882, 113869189.
  (-)-Maackiain => Trifolirhizin. (-)-Maackiain + UDP-glucose <=> Trifolirhizin + UDP (R07753, EC 2.4.1.170). Catalysed by isoflavone 7-O-glucosyltransferase: 113867100.
  Trifolirhizin => (-)-Maackiain-3-O-glucosyl-6''-O-malonate. Trifolirhizin + Malonyl-CoA <=> (-)-Maackiain-3-O-glucosyl-6''-O-malonate + CoA (R07754, EC 2.3.1.115). Catalysed by isoflavone 7-O-glucoside-6''-O-malonyltransferase: 113867610.
  Formononetin => Ononin. Formononetin + UDP-glucose <=> Ononin + UDP (R07729, EC 2.4.1.170). Catalysed by isoflavone 7-O-glucosyltransferase: 113867100.
  Ononin => Formononetin 7-O-(6-O-malonyl-beta-D-glucoside). Ononin + Malonyl-CoA <=> Formononetin 7-O-(6-O-malonyl-beta-D-glucoside) + CoA (R07731, EC 2.3.1.115). Catalysed by isoflavone 7-O-glucoside-6''-O-malonyltransferase: 113867610.
  Medicarpin => (-)-Medicocarpin. Medicarpin + UDP-glucose <=> (-)-Medicocarpin + UDP (R07740, EC 2.4.1.170). Catalysed by isoflavone 7-O-glucosyltransferase: 113867100.
  (-)-Medicocarpin => Medicarpin 3-O-glucoside-6'-malonate. (-)-Medicocarpin + Malonyl-CoA <=> Medicarpin 3-O-glucoside-6'-malonate + CoA (R07741, EC 2.3.1.115). Catalysed by isoflavone 7-O-glucoside-6''-O-malonyltransferase: 113867610.
  Liquiritigenin => 6,7,4'-Trihydroxyflavanone. Liquiritigenin + NADPH + H+ + Oxygen <=> 6,7,4'-Trihydroxyflavanone + NADP+ + H2O (R07711, EC 1.14.13.-). Catalysed by flavonoid 6-hydroxylase: 113854387, 113855391, 113856062, 113856069.
  6,7,4'-Trihydroxyflavanone => 2,6,7,4'-Tetrahydroxyisoflavanone. 6,7,4'-Trihydroxyflavanone + Oxygen + [Reduced NADPH---hemoprotein reductase] <=> 2,6,7,4'-Tetrahydroxyisoflavanone + H2O + [Oxidized NADPH---hemoprotein reductase] (R07715, EC 1.14.14.87). Catalysed by 2-hydroxyisoflavanone synthase: 113857513, 113859872.
  Glycitein => Glycitin. Glycitein + UDP-glucose <=> Glycitin + UDP (R07718, EC 2.4.1.170). Catalysed by isoflavone 7-O-glucosyltransferase: 113867100.
  Glycitin => Malonylglycitin. Glycitin + Malonyl-CoA <=> Malonylglycitin + CoA (R07719, EC 2.3.1.115). Catalysed by isoflavone 7-O-glucoside-6''-O-malonyltransferase: 113867610.
  Liquiritigenin => 7,4'-Dihydroxyflavone. Liquiritigenin + [Reduced NADPH---hemoprotein reductase] + Oxygen <=> 7,4'-Dihydroxyflavone + [Oxidized NADPH---hemoprotein reductase] + 2 H2O (R12277, EC 1.14.19.76). Catalysed by flavone synthase II: 113857422, 113859174.
  2,7,4'-Trihydroxyisoflavanone => 2,7-Dihydroxy-4'-methoxyisoflavanone. S-Adenosyl-L-methionine + 2,7,4'-Trihydroxyisoflavanone <=> S-Adenosyl-L-homocysteine + 2,7-Dihydroxy-4'-methoxyisoflavanone (R07722, EC 2.1.1.212). Catalysed by 2,7,4'-trihydroxyisoflavanone 4'-O-methyltransferase / isoflavone 4'-O-methyltransferase: 113858334.
  2,7-Dihydroxy-4'-methoxyisoflavanone => Formononetin. 2,7-Dihydroxy-4'-methoxyisoflavanone <=> Formononetin + H2O (R07723, EC 4.2.1.105). Catalysed by 2-hydroxyisoflavanone dehydratase: 113870130, 113871120.
  Naringenin => Apigenin. Naringenin + [Reduced NADPH---hemoprotein reductase] + Oxygen <=> Apigenin + [Oxidized NADPH---hemoprotein reductase] + 2 H2O (R12278, EC 1.14.19.76). Catalysed by flavone synthase II: 113857422, 113859174.
  Genistein => Biochanin A. S-Adenosyl-L-methionine + Genistein <=> S-Adenosyl-L-homocysteine + Biochanin A (R02931, EC 2.1.1.46, 2.1.1.212). Catalysed by 2,7,4'-trihydroxyisoflavanone 4'-O-methyltransferase / isoflavone 4'-O-methyltransferase: 113858334.
  Biochanin A => 2'-Hydroxybiochanin A. Biochanin A + [Reduced NADPH---hemoprotein reductase] + Oxygen <=> 2'-Hydroxybiochanin A + [Oxidized NADPH---hemoprotein reductase] + H2O (R06561, EC 1.14.14.90). Catalysed by isoflavone/4'-methoxyisoflavone 2'-hydroxylase: 113849543, 113857907, 113858397, 113867105, 113869706.
  Biochanin A => Biochanin A-beta-D-glucoside. Biochanin A + UDP-glucose <=> Biochanin A-beta-D-glucoside + UDP (R06795, EC 2.4.1.170). Catalysed by isoflavone 7-O-glucosyltransferase: 113867100.
  Biochanin A-beta-D-glucoside => Biochanin A 7-O-(6-O-malonyl-beta-D-glucoside). Biochanin A-beta-D-glucoside + Malonyl-CoA <=> Biochanin A 7-O-(6-O-malonyl-beta-D-glucoside) + CoA (R06796, EC 2.3.1.115). Catalysed by isoflavone 7-O-glucoside-6''-O-malonyltransferase: 113867610.
  Biochanin A => Pratensein. Biochanin A + [Reduced NADPH---hemoprotein reductase] + Oxygen <=> Pratensein + [Oxidized NADPH---hemoprotein reductase] + H2O (R07776, EC 1.14.14.88). Catalysed by isoflavone 3'-hydroxylase: 113845824, 113858428.
  Genistein => Genistin. UDP-glucose + Genistein <=> UDP + Genistin (R02932, EC 2.4.1.170). Catalysed by isoflavone 7-O-glucosyltransferase: 113867100.
  Genistin => Malonylgenistin. Genistin + Malonyl-CoA <=> Malonylgenistin + CoA (R07757, EC 2.3.1.115). Catalysed by isoflavone 7-O-glucoside-6''-O-malonyltransferase: 113867610.
  Genistein => 2'-Hydroxygenistein. Genistein + [Reduced NADPH---hemoprotein reductase] + Oxygen <=> 2'-Hydroxygenistein + [Oxidized NADPH---hemoprotein reductase] + H2O (R06607, EC 1.14.14.90). Catalysed by isoflavone/4'-methoxyisoflavone 2'-hydroxylase: 113849543, 113857907, 113858397, 113867105, 113869706.
  Genistein => Prunetin. Genistein + S-Adenosyl-L-methionine <=> Prunetin + S-Adenosyl-L-homocysteine (R06794, EC 2.1.1.150). Catalysed by isoflavone-7-O-methyltransferase: 113863219, 113872610, 113872612.

[Modules complete in this genome]
  Isoflavone biosynthesis, liquiritigenin/naringenin => daidzein/genistein (M00941)
  Pterocarpan biosynthesis, daidzein => medicarpin (M00942)
